A KEGG organism pathway
Organism: Fusobacterium pseudoperiodonticum (Prokaryotes > Bacteria > Fusobacteriota > Fusobacterium)
Projected from a reference pathway through KEGG orthologs, so not all of it need apply to this organism.

Reactions:
* L-Tryptophan => Indole. L-Tryptophan + H2O <=> Indole + Pyruvate + Ammonia (R00673, EC 4.1.99.1). Catalysed by tryptophanase: CTM68_07980.
* Indole-3-acetaldehyde => Indole-3-acetate. Indole-3-acetaldehyde + NAD+ + H2O <=> Indole-3-acetate + NADH + H+ (R02678, EC 1.2.1.3). Catalysed by aldehyde dehydrogenase (NAD+): CTM68_06535.
* Acetoacetyl-CoA => Acetyl-CoA. 2 Acetyl-CoA <=> CoA + Acetoacetyl-CoA (R00238, EC 2.3.1.9). Catalysed by acetyl-CoA C-acetyltransferase: CTM68_09205.
* 5-Hydroxyindoleacetaldehyde => 5-Hydroxyindoleacetate. 5-Hydroxyindoleacetaldehyde + NAD+ + H2O <=> 5-Hydroxyindoleacetate + H+ + NADH (R04903, EC 1.2.1.3). Catalysed by aldehyde dehydrogenase (NAD+): CTM68_06535.

The pathway described above: Tryptophan metabolism - Fusobacterium pseudoperiodonticum
KEGG pathway fpd00380
Class: Metabolism > Amino acid metabolism
